Nucleotide excision repair - Gracilibacillus caseinilyticus
KEGG pathway gcs03420
Organism: Gracilibacillus caseinilyticus (Prokaryotes > Bacteria > Bacilli > Gracilibacillus)
The steps and any description are KEGG's general ones. This genome's genes are matched to them by orthology.
Class: Genetic Information Processing > Replication and repair

Nucleotide excision repair (NER) is a mechanism to recognize and repair bulky DNA damage caused by compounds, environmental carcinogens, and exposure to UV-light. In humans hereditary defects in the NER pathway are linked to at least three diseases: xeroderma pigmentosum (XP), Cockayne syndrome (CS), and trichothiodystrophy (TTD). The repair of damaged DNA involves at least 30 polypeptides within two different sub-pathways of NER known as transcription-coupled repair (TCR-NER) and global genome repair (GGR-NER). TCR refers to the expedited repair of lesions located in the actively transcribed strand of genes by RNA polymerase II (RNAP II). In GGR-NER the first step of damage recognition involves XPC-hHR23B complex together with XPE complex (in prokaryotes, uvrAB complex). The following steps of GGR-NER and TCR-NER are similar.

## Genes
ligA (MUN88_02175): NAD-dependent DNA ligase LigA [K01972; EC 6.5.1.2]
polA (MUN88_13940): DNA polymerase I [K02335; EC 2.7.7.7]
pcrA (MUN88_02180): DNA helicase PcrA [K03657; EC 5.6.2.4]
MUN88_02510: ATP-dependent helicase [K03657; EC 5.6.2.4]
MUN88_08400: AAA family ATPase [K03657; EC 5.6.2.4]
MUN88_12225: UvrD-helicase domain-containing protein [K03657; EC 5.6.2.4]
uvrB (MUN88_19885): excinuclease ABC subunit B [K03702]
uvrC (MUN88_14095): excinuclease ABC subunit C [K03703]
mfd (MUN88_05375): transcription-repair coupling factor [K03723; EC 5.6.2.4]
